Riboflavin biosynthesis in Halorientalis persicus

Class: Cofactor biosynthesis. Proteins placed by automatic annotation (unreviewed entries).

Sub-pathway: 2-hydroxy-3-oxobutyl phosphate from D-ribulose 5-phosphate
Step 1 of 1: 3,4-dihydroxy-2-butanone-4-phosphate synthase (EC 4.1.99.12). Genes: SAMN05216388_100480 (A0A1H8I7B4)
  D-ribulose 5-phosphate = (2S)-2-hydroxy-3-oxobutyl phosphate + formate + H(+) [RHEA:18457]

Sub-pathway: riboflavin from 2-hydroxy-3-oxobutyl phosphate and 5-amino-6-(D-ribitylamino)uracil
Step 1 of 2: 6,7-dimethyl-8-ribityllumazine synthase (EC 2.5.1.78). Genes: SAMN05216388_1006107 (A0A1H8KLS2)
  (2S)-2-hydroxy-3-oxobutyl phosphate + 5-amino-6-(D-ribitylamino)uracil = 6,7-dimethyl-8-(1-D-ribityl)lumazine + phosphate + 2 H2O + H(+) [RHEA:26152]

Not placed at a step:
Member: 2,5-diamino-6-(ribosylamino)-4(3H)-pyrimidinone 5'-phosphate reductase (EC 1.1.1.302). Genes: SAMN05216388_100546 (A0A1H8JEN6)
  2,5-diamino-6-(1-D-ribitylamino)pyrimidin-4(3H)-one 5'-phosphate + NAD(+) = 2,5-diamino-6-(1-D-ribosylamino)pyrimidin-4(3H)-one 5'-phosphate + NADH + H(+) [RHEA:27274]
  2,5-diamino-6-(1-D-ribitylamino)pyrimidin-4(3H)-one 5'-phosphate + NADP(+) = 2,5-diamino-6-(1-D-ribosylamino)pyrimidin-4(3H)-one 5'-phosphate + NADPH + H(+) [RHEA:27278]
